EMBL GEMs Oceanicola granulosus HTCC2516: Pyruvate metabolism
Organism: Oceanicola granulosus HTCC2516
8 reactions and 9 genes.
The model file names no subsystems; reactions are grouped by the subsystem or pathway that their identifiers have in BiGG, VMH, KEGG or MetaCyc, so a group may be only a fragment of its pathway.

reaction | equation | compartment | EC | gene rule | PMID
ACKr: Acetate kinase | Acetate + ATP <=> Acetyl phosphate + ADP | cytosol | 2.7.2.15 | WP_040616302.1 | -
ACS: Acetyl-CoA synthetase | Acetate + ATP + CoA => Acetyl-CoA + AMP + Diphosphate | cytosol | 6.2.1.1 | WP_007254613.1 or WP_007256453.1 | -
LacR: Lactate racemase | L-Lactate <=> D-Lactate | cytosol | 5.1.2.1 | - | -
LALDO: D-Lactaldehyde NAD+ oxidoreductase (glutathione-formylating) | Reduced glutathione + D-Lactaldehyde + NAD+ <=> H+ + (R)-S-Lactoylglutathione + NADH | cytosol | - | WP_007255473.1 or WP_007257002.1 | -
OAADC: Oxaloacetate decarboxylase | H+ + Oxaloacetate => CO2 + Pyruvate | cytosol | 4.1.1.3 | WP_007253564.1 | -
PYRDC: Pyruvate decarboxylase | H+ + Pyruvate => Acetaldehyde + CO2 | cytosol | 4.1.1.1 | WP_007256397.1 | -
ALCD2ir: Alcohol dehydrogenase  reverse rxn  acetaldehyde   ethanol | Acetaldehyde + H+ + NADH => Ethanol + NAD+ | cytosol | 1.1.1.71 | WP_007256246.1 | -
ALCD2x: Alcohol dehydrogenase (ethanol) | Ethanol + NAD+ <=> Acetaldehyde + H+ + NADH | cytosol | 1.1.1.71 | WP_007255473.1 or WP_007256246.1 or WP_007257160.1 | -